23S rRNA modification in Heliorestis convoluta HH

Genome GCF_009649955.1 (Clostridia); 6 of 12 orthologous groups present.

- RlmH, 23S rRNA pseudoU1915 N3-methylase RlmH (COG1576; EC 2.1.1.177): FTV88_RS13010 (WP_153726011.1, 159 aa)
  pseudouridine(1915) in 23S rRNA + S-adenosyl-L-methionine = N(3)-methylpseudouridine(1915) in 23S rRNA + S-adenosyl-L-homocysteine + H(+)
- RlmN, 23S rRNA A2503 and tRNA A37 adenine C2-methylase RlmN (COG0820; EC 2.1.1.192): FTV88_RS08620 (WP_243137067.1, 358 aa)
  (1) adenosine(2503) in 23S rRNA + 2 reduced [2Fe-2S]-[ferredoxin] + 2 S-adenosyl-L-methionine = 2-methyladenosine(2503) in 23S rRNA + 5'-deoxyadenosine + L-methionine + 2 oxidized [2Fe-2S]-[ferredoxin] + S-adenosyl-L-homocysteine. (2) adenosine(37) in tRNA + 2 reduced [2Fe-2S]-[ferredoxin] + 2 S-adenosyl-L-methionine = 2-methyladenosine(37) in tRNA + 5'-deoxyadenosine + L-methionine + 2 oxidized [2Fe-2S]-[ferredoxin] + S-adenosyl-L-homocysteine
- RlhA, 23S rRNA C2501 and tRNA U34 5'-hydroxylation protein RlhA/YrrN/YrrO (COG0826): FTV88_RS02455 (WP_153724243.1, 502 aa), FTV88_RS12325 (WP_153725893.1, 857 aa)
- RluA, 23S rRNA- or tRNA-specific pseudouridine synthase RluA (COG0564; EC 5.4.99.28;EC 5.4.99.29): FTV88_RS04600 (WP_162007899.1, 300 aa), FTV88_RS08505 (WP_243137063.1, 320 aa)
  uridine(32) in tRNA = pseudouridine(32) in tRNA; uridine(746) in 23S rRNA = pseudouridine(746) in 23S rRNA
- MrnC, 23S rRNA maturation mini-RNase III (COG1939; EC 3.1.26.-): FTV88_RS14290 (WP_153726232.1, 146 aa)
- YhaM, 23S rRNA maturation 3'-5' exoribonuclease YhaM (COG3481): FTV88_RS02520 (WP_153724254.1, 318 aa)
Not found in this genome: RlmE (COG0293), RlmF (COG3129), RlmJ (COG2961), RlmK (COG1092), RlmL (COG0116), RlmM (COG2933)
